Asparagine biosynthesis in Filimonas lacunae NBRC 104114

Genome GCF_002355595.1 (Bacteroidota); 1 of 2 orthologous groups present.

- AsnB, Asparagine synthetase B (glutamine-hydrolyzing) (COG0367; EC 6.3.5.4): FLA_RS22775 (WP_076374675.1, 592 aa)
Not found in this genome: AsnA (COG2502)
